# Phytohormone action > abscisic acid > conjugation and degradation > abscisic acid hydroxylase

Organism: Selaginella moellendorffii
Source: MapMan bin assignment (PLAZA 5.0)

Genes assigned to this bin (2):
- SMO119G0193
- SMO137G0283

Identifier: 11.1.3.2
Parent bin: Phytohormone action > abscisic acid > conjugation and degradation
